Corynebacterium-Pseudopelargi (paromita98/RECONSTRUCTION-OF-GENOME-SCALE-METABOLIC-MODEL): L-threonine degradation II
Organism: Corynebacterium pseudopelargi
3 reactions.

1. Acetyl-CoA:glycine C-acetyltransferase (rxn00273_c0), EC 2.3.1.29
   Acetyl-CoA + Glycine ⇌ CoA + 2-Amino-acetoacetate  (cytosol)

2. Acetyl-CoA:glycine C-acetyltransferase (rxn00274_c0), EC 2.3.1.29
   Acetyl-CoA + Glycine ⇌ CoA + L-2-Amino-acetoacetate  (cytosol)

3. L-Threonine:NAD+ oxidoreductase (rxn01068_c0), EC 1.1.1.103
   NAD + L-Threonine → H+ + NADH + L-2-Amino-acetoacetate  (cytosol)